# Phytohormone action > strigolactone > biosynthesis > carotenoid isomerase (DWARF27)

Organism: Zea mays
Source: MapMan bin assignment (MapMan store resource 537)

Genes assigned to this bin (1):
- LOC103648116 (beta-carotene isomerase D27, chloroplastic)

Identifier: 11.9.1.1
Parent bin: Phytohormone action > strigolactone > biosynthesis
